Pathway: beta-Lactam resistance - Spiribacter sp. 2438
KEGG pathway spiz01501
Organism: Spiribacter sp. 2438 (Prokaryotes > Bacteria > other Gammaproteobacteria > Spiribacter)
The steps and any description are KEGG's general ones. This genome's genes are matched to them by orthology.
Class: Human Diseases > Drug resistance: antimicrobial

Interactions and regulation (reference wiring, genes placed by orthology)
* Key: -> activation, -| inhibition, => induced expression, =| repressed expression, --- binding, -+- dissociation, ..> indirect effect, -/- lost interaction, ... state change.
* beta-Lactam antibiotics -| GJ672_01420 [mrcA]; mrdA; GJ672_07720 [ftsI]; the complex of GJ672_04260 [acrB]/GJ672_08845 [acrB] + GJ672_04265 [acrA]/GJ672_08840 [acrA] + GJ672_00815 [tolC]
* beta-Lactam antibiotics -> GJ672_01050 [ampG] (indirect effect)
* GJ672_01050 [ampG] -> nagZ (indirect effect)

Genes
* GJ672_01050: MFS transporter [K08218]
* nagZ (GJ672_04555): beta-N-acetylhexosaminidase [K01207; EC 3.2.1.52]
* GJ672_04265: efflux RND transporter periplasmic adaptor subunit [K03585]
* GJ672_08840: efflux RND transporter periplasmic adaptor subunit [K03585]
* GJ672_04260: MMPL family transporter [K18138]
* GJ672_08845: MMPL family transporter [K18138]
* GJ672_00815: TolC family outer membrane protein [K12340]
* GJ672_01420: PBP1A family penicillin-binding protein [K05366; EC 2.4.99.28, 3.4.16.4]
* mrdA (GJ672_08015): penicillin-binding protein 2 [K05515; EC 3.4.16.4]
* GJ672_07720: penicillin-binding protein 2 [K03587; EC 3.4.16.4]
